Organism: Hymenobacter psychrophilus. Proteins placed by automatic annotation (unreviewed entries).

Sub-pathway: CMP-3-deoxy-D-manno-octulosonate from 3-deoxy-D-manno-octulosonate and CTP
Step 1 of 1: 3-deoxy-manno-octulosonate cytidylyltransferase (EC 2.7.7.38). Genes: kdsB (SAMN04488069_102267, A0A1H3D931)
  3-deoxy-alpha-D-manno-oct-2-ulosonate + CTP = CMP-3-deoxy-beta-D-manno-octulosonate + diphosphate [RHEA:23448]

Pathway: CMP-3-deoxy-D-manno-octulosonate biosynthesis (nucleotide-sugar biosynthesis) in Hymenobacter psychrophilus.
